EMBL GEMs Glycomyces sambucus CGMCC 4 3147: Glycine, serine, alanine, and threonine metabolism
Organism: Glycomyces sambucus CGMCC 4 3147
3 reactions and 3 genes.
The model file names no subsystems; reactions are grouped by the subsystem or pathway that their identifiers have in BiGG, VMH, KEGG or MetaCyc, so a group may be only a fragment of its pathway.

1. HSDx, EC 1.1.1.3
   L-Homoserine + NAD+ <-> L-Aspartate 4-semialdehyde + H+ + NADH  (cytosol)
   Genes: WP_091053301.1

2. L-allo-Threonine Aldolase, EC 4.1.2.5
   L-Allo-threonine -> Acetaldehyde + Glycine  (cytosol)
   Genes: WP_091054324.1

3. Threonine aldolase, EC 4.1.2.5
   L-Threonine -> Acetaldehyde + Glycine  (cytosol)
   Genes: WP_091048992.1 or WP_091054324.1

Genes: WP_091053301.1, WP_091054324.1, WP_091048992.1